A KEGG organism pathway
Organism: Cricetulus griseus (Chinese hamster) (Eukaryotes > Animals > Mammals > Rodents)
The steps and any description are KEGG's general ones. This genome's genes are matched to them by orthology.

## Reaction sequence 1
1. beta-D-Glucose 6-phosphate => D-Glucono-1,5-lactone 6-phosphate. beta-D-Glucose 6-phosphate + NADP+ <=> D-Glucono-1,5-lactone 6-phosphate + NADPH + H+ (R02736, EC 1.1.1.363, 1.1.1.49). Catalysed by glucose-6-phosphate 1-dehydrogenase: G6pd (100689469); hexose-6-phosphate dehydrogenase: H6pd (100770090). Alternatively: beta-D-Glucose 6-phosphate + NAD+ <=> D-Glucono-1,5-lactone 6-phosphate + NADH + H+ (R10907, EC 1.1.1.363). Catalysed by glucose-6-phosphate 1-dehydrogenase: G6pd.
2. D-Glucono-1,5-lactone 6-phosphate => 6-Phospho-D-gluconate. D-Glucono-1,5-lactone 6-phosphate + H2O <=> 6-Phospho-D-gluconate (R02035, EC 3.1.1.31). Catalysed by 6-phosphogluconolactonase: Pgls (100774660); hexose-6-phosphate dehydrogenase: H6pd.
3. 6-Phospho-D-gluconate => D-Ribulose 5-phosphate. 6-Phospho-D-gluconate + NADP+ <=> D-Ribulose 5-phosphate + CO2 + NADPH + H+ (R01528, EC 1.1.1.44). Catalysed by 6-phosphogluconate dehydrogenase: Pgd (100765199). Alternatively: 6-Phospho-D-gluconate + NAD+ <=> D-Ribulose 5-phosphate + CO2 + NADH + H+ (R10221, EC 1.1.1.343). Catalysed by 6-phosphogluconate dehydrogenase: Pgd.
4. D-Ribulose 5-phosphate <=> D-Xylulose 5-phosphate (R01529, EC 5.1.3.1). Catalysed by ribulose-phosphate 3-epimerase: Rpe (100756130).
5. From the product of step 3: D-Ribulose 5-phosphate <=> D-Ribose 5-phosphate. D-Ribose 5-phosphate <=> D-Ribulose 5-phosphate (R01056, EC 5.3.1.6). Catalysed by ribose 5-phosphate isomerase A: 100763768, Rpia (100765051), 100774704.
6. D-Ribose 5-phosphate + D-Xylulose 5-phosphate <=> Sedoheptulose 7-phosphate + D-Glyceraldehyde 3-phosphate. Sedoheptulose 7-phosphate + D-Glyceraldehyde 3-phosphate <=> D-Ribose 5-phosphate + D-Xylulose 5-phosphate (R01641, EC 2.2.1.1). Catalysed by transketolase: Tktl2 (100754020), Tktl1 (100772462), Tkt (100774058).
7. Sedoheptulose 7-phosphate + D-Glyceraldehyde 3-phosphate <=> D-Erythrose 4-phosphate + D-Fructose 6-phosphate (R08575, EC 2.2.1.2). Catalysed by transaldolase: Taldo1 (100689344), 100773203.
8. D-Erythrose 4-phosphate + D-Xylulose 5-phosphate <=> D-Fructose 6-phosphate + D-Glyceraldehyde 3-phosphate. D-Fructose 6-phosphate + D-Glyceraldehyde 3-phosphate <=> D-Erythrose 4-phosphate + D-Xylulose 5-phosphate (R01067, EC 2.2.1.1). Catalysed by transketolase: Tktl2, Tktl1, Tkt.
9. D-Fructose 6-phosphate <=> alpha-D-Glucose 6-phosphate. alpha-D-Glucose 6-phosphate <=> D-Fructose 6-phosphate (R13199, EC 5.3.1.9). Catalysed by glucose-6-phosphate isomerase: Gpi (100689468).
10. alpha-D-Glucose 6-phosphate <=> beta-D-Glucose 6-phosphate (R02739, EC 5.3.1.9). Catalysed by glucose-6-phosphate isomerase: Gpi.

## Further reactions
* D-Fructose 6-phosphate => D-Fructose 1,6-bisphosphate. ATP + D-Fructose 6-phosphate <=> ADP + D-Fructose 1,6-bisphosphate (R00756, EC 2.7.1.11). Catalysed by 6-phosphofructokinase 1: Pfkp (100751501), Pfkm (100754270), Pfkl (100762127).
* D-Fructose 1,6-bisphosphate <=> D-Glyceraldehyde 3-phosphate. D-Fructose 1,6-bisphosphate <=> Glycerone phosphate + D-Glyceraldehyde 3-phosphate (R01068, EC 4.1.2.13). Catalysed by fructose-bisphosphate aldolase, class I: 100753853, Aldob (100755179), Aldoc (100760749), Aldoa (100771717).
* D-Ribose 5-phosphate <=> 5-Phospho-alpha-D-ribose 1-diphosphate. ATP + D-Ribose 5-phosphate <=> AMP + 5-Phospho-alpha-D-ribose 1-diphosphate (R01049, EC 2.7.6.1). Catalysed by ribose-phosphate pyrophosphokinase: 100759137, Prps1 (100759532), 100762070, Prps2 (100767893).
* D-Fructose 1,6-bisphosphate => D-Fructose 6-phosphate. D-Fructose 1,6-bisphosphate + H2O <=> D-Fructose 6-phosphate + Orthophosphate (R00762, EC 3.1.3.11). Catalysed by fructose-1,6-bisphosphatase I: 100761248, 103160952.
* alpha-D-Glucose 6-phosphate <=> beta-D-Fructose 6-phosphate (R02740, EC 5.3.1.9). Catalysed by glucose-6-phosphate isomerase: Gpi.
* D-Gluconic acid => 6-Phospho-D-gluconate. ATP + D-Gluconic acid <=> ADP + 6-Phospho-D-gluconate (R01737, EC 2.7.1.12). Catalysed by gluconokinase: 103158792.
* D-Glycerate => 2-Phospho-D-glycerate. D-Glycerate + ATP <=> 2-Phospho-D-glycerate + ADP (R08572, EC 2.7.1.165). Catalysed by glycerate 2-kinase: Glyctk (100766079).
* D-Glucono-1,5-lactone => D-Gluconic acid. D-Glucono-1,5-lactone + H2O <=> D-Gluconic acid (R01519, EC 3.1.1.17). Catalysed by gluconolactonase: Rgn (100752401).
* D-Ribose <=> D-Ribose 5-phosphate. ATP + D-Ribose <=> ADP + D-Ribose 5-phosphate (R01051, EC 2.7.1.15). Catalysed by ribokinase: Rbks (100762399).
* alpha-D-Ribose 1-phosphate <=> D-Ribose 5-phosphate (R01057, EC 5.4.2.2, 5.4.2.7). Catalysed by phosphoglucomutase: Pgm1 (100753184); phosphoglucomutase / phosphopentomutase: Pgm2 (100761029).
* Sedoheptulose => Sedoheptulose 7-phosphate. ATP + Sedoheptulose <=> ADP + Sedoheptulose 7-phosphate (R01844, EC 2.7.1.14). Catalysed by sedoheptulokinase: Shpk (100771420).
* 2-Deoxy-D-ribose 1-phosphate <=> 2-Deoxy-D-ribose 5-phosphate (R02749, EC 5.4.2.7). Catalysed by phosphoglucomutase / phosphopentomutase: Pgm2.
* 2-Deoxy-D-ribose 5-phosphate <=> D-Glyceraldehyde 3-phosphate. 2-Deoxy-D-ribose 5-phosphate <=> D-Glyceraldehyde 3-phosphate + Acetaldehyde (R01066, EC 4.1.2.4). Catalysed by deoxyribose-phosphate aldolase: Dera (100750675).
* Deoxyribose <=> 2-Deoxy-D-ribose 5-phosphate. 2-Deoxy-D-ribose 5-phosphate + ADP <=> Deoxyribose + ATP (R02750, EC 2.7.1.15). Catalysed by ribokinase: Rbks.

The pathway described above: Pentose phosphate pathway - Cricetulus griseus (Chinese hamster)
KEGG pathway cge00030
Class: Metabolism > Carbohydrate metabolism

The pentose phosphate pathway is a process of glucose turnover that produces NADPH as reducing equivalents and pentoses as essential parts of nucleotides. There are two different phases in the pathway. One is irreversible oxidative phase in which glucose-6P is converted to ribulose-5P by oxidative decarboxylation, and NADPH is generated. The other is reversible non-oxidative phase in which phosphorylated sugars are interconverted to generate xylulose-5P, ribulose-5P, and ribose-5P. Phosphoribosyl pyrophosphate (PRPP) formed from ribose-5P is an activated compound used in the biosynthesis of histidine and purine/pyrimidine nucleotides. This pathway map also shows the Entner-Doudoroff pathway where 6-P-gluconate is dehydrated and then cleaved into pyruvate and glyceraldehyde-3P.

## Modules complete in this genome
* Pentose phosphate pathway (Pentose phosphate cycle) (M00004)
* PRPP biosynthesis, ribose-5P => PRPP (M00005)
* Pentose phosphate pathway, oxidative phase, glucose-6P => ribulose-5P (M00006)
* Pentose phosphate pathway, non-oxidative phase, fructose-6P => ribose-5P (M00007)
